Organism: Solanum lycopersicum

Inferred computationally, by protein orthology, from the curated rice pathway; names of forms and residue numbers follow that pathway's proteins.

Steps, following the curated links (steps without a link are placed after those that make their inputs):

Step 1. Fungal recognition by LYP6 step 3: activation of Rac1
Equation: GTP [cytosol] + Rac1GTPase:GDP [plasma membrane] => GDP [cytosol] + Rac1GTPase:GTP [plasma membrane]
Enzyme or catalyst: chitin:LYP6:phospho-CERK1:RacGEF1 [plasma membrane], guanyl-nucleotide exchange factor activity
Where:
  Rac1GTPase:GDP = complex of Homologues of RAC1, GDP
  Homologues of RAC1 = any of RAC1 (LOC101253160), RAC1 (LOC101250317)
  Rac1GTPase:GTP = complex of Homologues of RAC1
  chitin:LYP6:phospho-CERK1:RacGEF1 = complex of chitin:LYP6, Homologues of phosphorylated-CERK1, Ghost homologue of RacGEF1
  chitin:LYP6 = complex of Ghost homologue of LYP6, chitin (from fungal pathogen)
  chitin (from fungal pathogen) = complex of GlcNAc
  GlcNAc = aldehydo-N-acetyl-D-glucosamine
  Homologues of phosphorylated-CERK1 = any of phospho-phosphorylated-CERK1 (LYK1), phospho-phosphorylated-CERK1 (Solyc02g081040.3), phospho-phosphorylated-CERK1 (Lyk13), phospho-phosphorylated-CERK1 (Solyc02g081050.3)
  phospho-phosphorylated-CERK1 (LYK1): with phosphorylated residue
  phospho-phosphorylated-CERK1 (Solyc02g081040.3): with phosphorylated residue
  phospho-phosphorylated-CERK1 (Lyk13): with phosphorylated residue
  phospho-phosphorylated-CERK1 (Solyc02g081050.3): with phosphorylated residue
Leads to: step 7

Step 2. Fungal recognition by LYP4 step 3: activation of Rac1
Equation: GTP [cytosol] + Rac1GTPase:GDP [plasma membrane] => GDP [cytosol] + Rac1GTPase:GTP [plasma membrane]
Enzyme or catalyst: chitin:LYP4:phospho-CERK1:RacGEF1 [plasma membrane], guanyl-nucleotide exchange factor activity
Where:
  chitin:LYP4:phospho-CERK1:RacGEF1 = complex of chitin:LYP4, Homologues of phosphorylated-CERK1, Ghost homologue of RacGEF1
  chitin:LYP4 = complex of Ghost homologue of LYP4, chitin (from fungal pathogen)
Leads to: step 7

Step 3. Fungal recognition Step 3: activation of Rac1 by Chitin: CEBiP:-phospho-CERK1:RacGEF1
Equation: GTP [cytosol] + 2 Rac1GTPase:GDP [plasma membrane] => GDP [cytosol] + Rac1GTPase:GTP [plasma membrane]
Enzyme or catalyst: Chitin:CEBiP:PhosCERK1:RacGEF1 [plasma membrane], guanyl-nucleotide exchange factor activity
Where:
  Chitin:CEBiP:PhosCERK1:RacGEF1 = complex of Ghost homologue of RacGEF1, Homologues of phosphorylated-CERK1, 2xCEBiP:Chitin
  2xCEBiP:Chitin = complex of 2 Ghost homologue of CEBiP, chitin (from fungal pathogen)
Leads to: step 7

Step 4. Bacterial pathogen recognition by LYP4 step 3: activation of Rac1
Equation: GTP [cytosol] + Rac1GTPase:GDP [plasma membrane] => GDP [cytosol] + Rac1GTPase:GTP [plasma membrane]
Enzyme or catalyst: peptidoglycan:LYP4:Phospho-CERK1:RacGEF1: [plasma membrane], guanyl-nucleotide exchange factor activity
Where:
  peptidoglycan:LYP4:Phospho-CERK1:RacGEF1: = complex of peptidoglycan:LYP4, Homologues of phosphorylated-CERK1, Ghost homologue of RacGEF1
  peptidoglycan:LYP4 = complex of Ghost homologue of LYP4, Peptidoglycan (from bacterial pathogen)
  Peptidoglycan (from bacterial pathogen) = complex of peptidoglycan
  peptidoglycan (as a complex) = complex of peptidoglycan
Leads to: step 7

Step 5. dephosphorylation of Rac1:GTP
Equation: GDP [cytosol] + Rac1GTPase:GTP [plasma membrane] => GTP [cytosol] + Rac1GTPase:GDP [plasma membrane]
Positive regulators: Homologues of SPIN6 [nucleoplasm]
Where:
  Homologues of SPIN6 = any of LOC101260369, LOC101260991

Step 6. Bacterial recognition by LYP6 step3:activation of Rac1 by LYP6:phospho-CERK1:RacGEF1
Equation: GTP [cytosol] + Rac1GTPase:GDP [plasma membrane] => GDP [cytosol] + Rac1GTPase:GTP [plasma membrane]
Enzyme or catalyst: peptidoglycan:LYP6:phospho-CERK1:RacGEF1: [plasma membrane], GTP-dependent protein kinase activity (EC 2.7.11)
Where:
  peptidoglycan:LYP6:phospho-CERK1:RacGEF1: = complex of peptidoglycan:LYP6, Homologues of phosphorylated-CERK1, Ghost homologue of RacGEF1
  peptidoglycan:LYP6 = complex of Ghost homologue of LYP6, Peptidoglycan (from bacterial pathogen)
Leads to: step 7

Step 7. RBOHB generate superoxide in plasma membrane in response to biotic stress
Equation: O2 + NADPH => NADP+ + H+ + O2.-
Compartment: cytosol
Enzyme or catalyst: phospho-phosphorylated-RBOHB (LOC101251928) [plasma membrane], oxidoreductase activity, acting on NAD(P)H (EC 1.6)
Where:
  O2.- = superoxide
  phospho-phosphorylated-RBOHB (LOC101251928): with phosphorylated residue

Step 8. phosphorylation of SPL11
Equation: Homologues of SPL11 => Homologues of phosphorylated-SPL11
Compartment: nucleoplasm
Enzyme or catalyst: Homologues of SPIN6, protein kinase activity
Where:
  Homologues of SPL11 = any of SPL11 (LOC101255460), SPL11 (LOC101250310)
  Homologues of phosphorylated-SPL11 = any of phospho-phosphorylated-SPL11 (LOC101255460), phospho-phosphorylated-SPL11 (LOC101250310)
  phospho-phosphorylated-SPL11 (LOC101255460): with phosphorylated residue
  phospho-phosphorylated-SPL11 (LOC101250310): with phosphorylated residue

Step 9. ubiquitination of SPIN6
Equation: Homologues of SPIN6 => Homologues of SPIN6 ubi
Compartment: nucleoplasm
Enzyme or catalyst: Homologues of phosphorylated-SPL11, ubiquitin-ubiquitin ligase activity
Where:
  Homologues of SPIN6 ubi = any of LOC101260369 {ubiquitinylated lysine}, LOC101260991 {ubiquitinylated lysine}

Step 10. Superoxide dismutase cytosol
Equation: H+ + O2.- => O2 + H2O2
Compartment: cytosol
Enzyme or catalyst: SODCC.1, superoxide dismutase copper chaperone activity
Follows, from another pathway: RBOHs generate superoxide from oxygen in plasma membrane
Leads on, in another pathway, to: Catalase cytosol

Step 11. phosphorylation of RBOHB by SDS2 complex
Equation: RBOHB (LOC101251928) => phospho-phosphorylated-RBOHB (LOC101251928)
Compartment: plasma membrane
Enzyme or catalyst: phospho-phosphorylated-RLCK176 (TPK1b) [cytosol], protein kinase activity
Where:
  phospho-phosphorylated-RLCK176 (TPK1b): with phosphorylated residue

Genes (13): LOC101250310, LOC101250317, LOC101251928, LOC101253160, LOC101255460, LOC101260369, LOC101260991, LYK1, Lyk13, SODCC.1, Solyc02g081040.3, Solyc02g081050.3, TPK1b

These steps make up the pathway: Recognition of fungal and bacterial pathogens and immunity response
Plant Reactome R-SLY-9611432; GO: response to stress (GO:0006950)

Parent pathway: Responses to stimuli: biotic stimuli and stresses